Mureine biosynthesis in Methanonatronarchaeum sp. AMET-Sl

Genome GCF_029854155.1 (Euryarchaeota); 1 of 11 orthologous groups present.

- MurF, UDP-N-acetylmuramyl pentapeptide synthase (COG0770; EC 6.3.2.10): QEN48_RS05070 (WP_280107816.1, 420 aa)
Not found in this genome: MurA (COG0766), MurB (COG0812), MurC (COG0773), MurD (COG0771), MurE (COG0769), Rfe (COG0472), MurG (COG0707), MurI (COG0796), DdlA (COG1181), Alr (COG0787)
